Beta-alanine biosynthesis in Aotus nancymaae

Class: Amino-acid biosynthesis. Proteins placed by automatic annotation (unreviewed entries).

Member: dihydropyrimidine dehydrogenase (NADP(+)) (EC 1.3.1.2). Genes: ENSANAG00000036723.1 (A0A2K5EZG9)
  5,6-dihydrothymine + NADP(+) = thymine + NADPH + H(+) [RHEA:58284]
  5,6-dihydrouracil + NADP(+) = uracil + NADPH + H(+) [RHEA:18093]
